A KEGG organism pathway
Organism: Carboxydocella thermautotrophica (Prokaryotes > Bacteria > Clostridia > Carboxydocella)
Derived from the reference map by orthology, which does not show that the pathway is active here.
Only part of this genome's gene assignments is listed here.

Reaction sequence 1 (genes listed for only part of it):
1. D-Fructose 6-phosphate => D-Glucosamine 6-phosphate. L-Glutamine + D-Fructose 6-phosphate <=> L-Glutamate + D-Glucosamine 6-phosphate (R00768, EC 2.6.1.16). Catalysed by glutamine---fructose-6-phosphate transaminase (isomerizing): CFE_0418.
2. D-Glucosamine 6-phosphate <=> alpha-D-Glucosamine 1-phosphate. alpha-D-Glucosamine 1-phosphate <=> D-Glucosamine 6-phosphate (R02060, EC 5.4.2.10). Catalysed by phosphoglucosamine mutase: CFE_0417.
3. alpha-D-Glucosamine 1-phosphate => N-Acetyl-alpha-D-glucosamine 1-phosphate. Acetyl-CoA + alpha-D-Glucosamine 1-phosphate <=> CoA + N-Acetyl-alpha-D-glucosamine 1-phosphate (R05332, EC 2.3.1.157). Catalysed by bifunctional UDP-N-acetylglucosamine pyrophosphorylase / glucosamine-1-phosphate N-acetyltransferase: CFE_0051.
4. N-Acetyl-alpha-D-glucosamine 1-phosphate => UDP-N-acetyl-alpha-D-glucosamine. UTP + N-Acetyl-alpha-D-glucosamine 1-phosphate <=> Diphosphate + UDP-N-acetyl-alpha-D-glucosamine (R00416, EC 2.7.7.23). Catalysed by bifunctional UDP-N-acetylglucosamine pyrophosphorylase / glucosamine-1-phosphate N-acetyltransferase: CFE_0051.
5. UDP-N-acetyl-alpha-D-glucosamine => UDP-N-acetyl-3-(1-carboxyvinyl)-D-glucosamine. Reaction R00660.
6. UDP-N-acetyl-3-(1-carboxyvinyl)-D-glucosamine => UDP-N-acetylmuramate. UDP-N-acetylmuramate + NAD+ <=> UDP-N-acetyl-3-(1-carboxyvinyl)-D-glucosamine + NADH + H+ (R03191, EC 1.3.1.98). Catalysed by UDP-N-acetylmuramate dehydrogenase: CFE_1863. Alternatively: UDP-N-acetylmuramate + NADP+ <=> UDP-N-acetyl-3-(1-carboxyvinyl)-D-glucosamine + NADPH + H+ (R03192, EC 1.3.1.98). Catalysed by UDP-N-acetylmuramate dehydrogenase: CFE_1863.

Reaction sequence 2:
1. D-Fructose 6-phosphate <=> D-Mannose 6-phosphate. D-Mannose 6-phosphate <=> D-Fructose 6-phosphate (R00772, EC 5.3.1.8). Catalysed by mannose-6-phosphate isomerase: CFE_2046.
2. D-Mannose 6-phosphate <=> D-Mannose 1-phosphate (R01818, EC 5.4.2.8). Catalysed by mannose-1-phosphate guanylyltransferase / phosphomannomutase: CFE_2112.
3. D-Mannose 1-phosphate <=> GDP-mannose. GTP + D-Mannose 1-phosphate <=> Diphosphate + GDP-mannose (R00885, EC 2.7.7.13). Catalysed by mannose-1-phosphate guanylyltransferase: CFE_1243; mannose-1-phosphate guanylyltransferase / phosphomannomutase: CFE_2112.

Reaction sequence 3 (genes listed for only part of it):
1. alpha-D-Glucose => alpha-D-Glucose 6-phosphate. ATP + alpha-D-Glucose <=> ADP + alpha-D-Glucose 6-phosphate (R01786, EC 2.7.1.2). Catalysed by glucokinase: CFE_0535.
2. alpha-D-Glucose 6-phosphate <=> D-Glucose 1-phosphate. Reaction R00959.
3. D-Glucose 1-phosphate <=> UDP-glucose. UTP + D-Glucose 1-phosphate <=> Diphosphate + UDP-glucose (R00289, EC 2.7.7.9). Catalysed by UTP--glucose-1-phosphate uridylyltransferase: CFE_0748.

Further reactions:
- UDP-glucose <=> UDP-alpha-D-galactose (R00291, EC 5.1.3.2). Catalysed by UDP-glucose 4-epimerase: CFE_0746, CFE_0751.
- UDP-N-acetyl-alpha-D-glucosamine <=> UDP-N-acetyl-D-mannosamine (R00420, EC 5.1.3.14). Catalysed by UDP-N-acetylglucosamine 2-epimerase (non-hydrolysing): CFE_0342.
- alpha-D-Glucose 6-phosphate <=> beta-D-Fructose 6-phosphate (R02740, EC 5.3.1.9). Catalysed by glucose-6-phosphate isomerase: CFE_1184.
- alpha-D-Glucose 6-phosphate <=> D-Fructose 6-phosphate (R13199, EC 5.3.1.9). Catalysed by glucose-6-phosphate isomerase: CFE_1184.
- D-Fructose => D-Fructose 6-phosphate. ATP + D-Fructose <=> ADP + D-Fructose 6-phosphate (R00760, EC 2.7.1.4). Catalysed by fructokinase: CFE_0367.

This pathway is Amino sugar and nucleotide sugar metabolism - Carboxydocella thermautotrophica.
KEGG pathway cthm00520
Class: Metabolism > Glycan biosynthesis and metabolism

Modules complete in this genome:
- UDP-GlcNAc biosynthesis, prokaryotes, Fru-6P => UDP-GlcNAc (M00909)
- UDP-MurNAc biosynthesis, Fru-6P => UDP-MurNAc (M00995)
- GDP-Man biosynthesis, Fru-6P => GDP-Man (M01000)
